EMBL GEMs Dermatophilus congolensis DSM 44180 NBRC 105199: Fatty Acid Metabolism
Organism: Dermatophilus congolensis DSM 44180 NBRC 105199
6 reactions and 1 gene.
The model file names no subsystems; reactions are grouped by the subsystem or pathway that their identifiers have in BiGG, VMH, KEGG or MetaCyc, so a group may be only a fragment of its pathway.

1. Palmitoyl CoA desaturase  n C160CoA   n C161CoA, EC 1.14.19.1
   H+ + NADPH + O2 + Palmitoyl-CoA (n-C16:0CoA) → 2 H2O + Hexadecenoyl-CoA (n-C16:1CoA) + NADP+  (cytosol)

2. FAO10
   ATP + 9 CoA + 7 FAD + 8 H2O + 8 NAD+ + Octadecenoate (n-C18:1) → 9 Acetyl-CoA + AMP + 7 FADH2 + 8 H+ + 8 NADH + Diphosphate  (cytosol)

3. Fatty acid oxidation (n-C16:0)
   ATP + 8 CoA + 7 FAD + 7 H2O + Hexadecanoate (n-C16:0) + 7 NAD+ → 8 Acetyl-CoA + AMP + 7 FADH2 + 7 H+ + 7 NADH + Diphosphate  (cytosol)

4. Fatty acid synthase  n C120, EC 2.3.1.85
   Decanoate (n-C10:0) + 3 H+ + Malonyl-CoA + 2 NADPH → CO2 + CoA + Dodecanoate (n-C12:0) + H2O + 2 NADP+  (cytosol)

5. Fatty acid synthase  n C140, EC 2.3.1.85
   Dodecanoate (n-C12:0) + 3 H+ + Malonyl-CoA + 2 NADPH → CO2 + CoA + H2O + 2 NADP+ + Tetradecanoate (n-C14:0)  (cytosol)
   Genes: CKV89_RS07520

6. PLCD
   H2O + Phosphatidyl 1D myo inositol → 1,2-Diacyl-sn-glycerol (dihexadecanoyl, n-C16:0) + H+ + 1D-myo-Inositol 1-phosphate  (cytosol)